Organism: Bifidobacterium goeldii. Proteins placed by automatic annotation (unreviewed entries).

Sub-pathway: UDP from UMP (UMPK route)
Step 1 of 1: UMP kinase (EC 2.7.4.22). Genes: pyrH (D2E25_1261, A0A430FKQ9)
  UMP + ATP = UDP + ADP [RHEA:24400]

Sub-pathway: CTP from UDP
Step 2 of 2: CTP synthase (glutamine hydrolyzing) (EC 6.3.4.2). Genes: pyrG (D2E25_0172, A0A430FLX0)
  UTP + L-glutamine + ATP + H2O = CTP + L-glutamate + ADP + phosphate + 2 H(+) [RHEA:26426]
  UTP + NH4(+) + ATP = CTP + ADP + phosphate + 2 H(+) [RHEA:16597]
  L-glutamine + H2O = L-glutamate + NH4(+) [RHEA:15889]

Pathway: CTP biosynthesis via de novo pathway (pyrimidine metabolism) in Bifidobacterium goeldii.
